One subsystem of AGORA2 Lactobacillus animalis ERR2221125, a genome-scale metabolic model of Lactobacillus animalis ERR2221125, version 2.01: 5 reactions and 5 genes.
Reactions are grouped by the subsystem they have in other AGORA2 strains.

reaction | equation | compartment | EC | gene rule | PMID
Hydroxymethylglutaryl CoA synthase | CoA + H+ + Hydroxymethylglutaryl-CoA <-> Acetoacetyl-CoA + Acetyl-CoA + H2O | cytoplasm | 2.3.3.10 | ERR2221125.contigs.RAST.CDS.928 | -
Mevalonate Kinase (ATP) Cytosol | ATP + (R)-mevalonate -> (R)-5-phosphonatomevalonate(3-) + ADP + H+ | cytoplasm | - | ERR2221125.contigs.RAST.CDS.1323 | -
Phosphomevalonate Kinase, Cytosol | (R)-5-phosphonatomevalonate(3-) + ATP -> (R)-5-Diphosphomevalonate + ADP | cytoplasm | - | ERR2221125.contigs.RAST.CDS.1325 | -
Diphosphomevalonate Decarboxylase, Cytosol | (R)-5-Diphosphomevalonate + ATP -> ADP + CO2 + Isopentenyl diphosphate + phosphate | cytoplasm | - | ERR2221125.contigs.RAST.CDS.1324 | -
Isopentenyl-Diphosphate D-Isomerase | Isopentenyl diphosphate <-> Dimethylallyl diphosphate | cytoplasm | 5.3.3.2 | ERR2221125.contigs.RAST.CDS.1326 | -

Subsystem: Squalene and cholesterol synthesis